Pyridoxine 5'-phosphate biosynthesis in Paraburkholderia graminis C4D1M

Class: Cofactor biosynthesis. Proteins placed by automatic annotation (unreviewed entries).

Sub-pathway: pyridoxine 5'-phosphate from D-erythrose 4-phosphate
Step 3 of 5: phosphoserine transaminase (EC 2.6.1.52). Genes: serC (BgramDRAFT_3681, B1G2V4)
  O-phospho-L-serine + 2-oxoglutarate = 3-phosphooxypyruvate + L-glutamate [RHEA:14329]
  4-(phosphooxy)-L-threonine + 2-oxoglutarate = (R)-3-hydroxy-2-oxo-4-phosphooxybutanoate + L-glutamate [RHEA:16573]
Step 4 of 5: 4-hydroxythreonine-4-phosphate dehydrogenase (EC 1.1.1.262). Genes: pdxA (BgramDRAFT_1386, B1FWK4)
  4-(phosphooxy)-L-threonine + NAD(+) = 3-amino-2-oxopropyl phosphate + CO2 + NADH [RHEA:32275]
Step 5 of 5: pyridoxine 5'-phosphate synthase (EC 2.6.99.2). Genes: pdxJ (BgramDRAFT_5380, B1G7S2)
  3-amino-2-oxopropyl phosphate + 1-deoxy-D-xylulose 5-phosphate = pyridoxine 5'-phosphate + phosphate + 2 H2O + H(+) [RHEA:15265]
